# Phytohormone action > signalling peptides > NCRP (non-cysteine-rich-peptide) category > DVL/ROT-peptide activity

Organism: Setaria viridis
Source: MapMan bin assignment (PLAZA 5.0)

Phytohormone action > signalling peptides > NCRP (non-cysteine-rich-peptide) category > DVL/ROT-peptide activity > DVL/RTFL-precursor polypeptide (24):
- LOC117842845 (small polypeptide DEVIL 5-like)
- LOC117848188 (uncharacterized LOC117848188)
- LOC117850131 (small polypeptide DEVIL 17)
- LOC140222099 (small polypeptide DEVIL 4-like)
- LOC140222692 (small polypeptide DEVIL 4-like)
- LOC140222693 (small polypeptide DEVIL 4-like)
- LOC140222965 (small polypeptide DEVIL 4-like)
- Sevir.2G174100
- Sevir.2G174200
- Sevir.2G174600
- Sevir.2G174701
- Sevir.3G122100
- Sevir.3G162200
- Sevir.3G341400
- Sevir.3G341500
- Sevir.5G123500
- Sevir.5G185300
- Sevir.5G185600
- Sevir.5G284400
- Sevir.5G284500
- Sevir.5G383400
- Sevir.5G474500
- Sevir.6G133300
- Sevir.8G261100

Identifier: 11.10.1.6
Parent bin: Phytohormone action > signalling peptides > NCRP (non-cysteine-rich-peptide) category
Child terms with annotated genes: Phytohormone action > signalling peptides > NCRP (non-cysteine-rich-peptide) category > DVL/ROT-peptide activity > DVL/RTFL-precursor polypeptide (24)
